# RNA polymerase - Bacteroides salyersiae
KEGG pathway bsal03020
Organism: Bacteroides salyersiae (Prokaryotes > Bacteria > Bacteroidota > Bacteroides)
The steps and any description are KEGG's general ones. This genome's genes are matched to them by orthology.
Only part of this genome's gene assignments is listed here.
Class: Genetic Information Processing > Transcription

Genes:
  K6V25_01870: DNA-directed RNA polymerase subunit alpha [K03040; EC 2.7.7.6]
  rpoB (K6V25_02050): DNA-directed RNA polymerase subunit beta [K03043; EC 2.7.7.6]
  rpoC (K6V25_02045): DNA-directed RNA polymerase subunit beta' [K03046; EC 2.7.7.6]
